# Dorso-ventral axis formation - Geotrypetes seraphini (Gaboon caecilian)
KEGG pathway gsh04320
Organism: Geotrypetes seraphini (Gaboon caecilian) (Eukaryotes > Animals > Amphibians > Gymnophiona)
Genes are placed on KEGG's reference pathway by orthology. The organism may not use every step.
Class: Organismal Systems > Development and regeneration

Interactions and regulation (reference wiring, genes placed by orthology):
* Key: -> activation, -| inhibition, => induced expression, =| repressed expression, --- binding, -+- dissociation, ..> indirect effect, -/- lost interaction, ... state change.
* EGFR -> GRB2
* SOS1/SOS2 --- GRB2
* KRAS/117367850 [KRAS] --- GRB2
* KRAS/117367850 [KRAS] -> BRAF
* BRAF phosphorylates MAP2K1
* MAP2K1 phosphorylates MAPK3/MAPK1
* MAPK3/MAPK1 phosphorylates ETS1
* MAPK3/MAPK1 -| ETV7/ETV6

Genes:
* SPIRE1 (117355485): spire [K02098]
* SPIRE2 (117359069): spire [K02098]
* 117368979: spire [K02098]
* PIWIL4 (117361915): aubergine [K02156]
* PIWIL2 (117363011): aubergine [K02156]
* PIWIL1 (117366090): aubergine [K02156]
* FMN2 (117357448): formin 2 [K02184]
* 117346424: Notch 1 [K02599]
* NOTCH1 (117367570): Notch 1 [K02599]
* CPEB1 (117348261): cytoplasmic polyadenylation element-binding protein [K02602]
* CPEB4 (117351602): cytoplasmic polyadenylation element-binding protein [K02602]
* CPEB3 (117359837): cytoplasmic polyadenylation element-binding protein [K02602]
* CPEB2 (117362489): cytoplasmic polyadenylation element-binding protein [K02602]
* ETS1 (117347690): C-ets-1 [K02678]
* SOS1 (117357039): son of sevenless [K03099]
* SOS2 (117363490): son of sevenless [K03099]
* ETV7 (117347088): ETS translocation variant 6/7 [K03211]
* ETV6 (117364287): ETS translocation variant 6/7 [K03211]
* EGFR (117353859): epidermal growth factor receptor isoform X1 [K04361; EC 2.7.10.1]
* GRB2 (117367977): growth factor receptor-bound protein 2 [K04364]
* BRAF (117366859): serine/threonine-protein kinase B-raf isoform X1 [K04365; EC 2.7.11.1]
* MAP2K1 (117348007): dual specificity mitogen-activated protein kinase kinase 1 isoform X1 [K04368; EC 2.7.12.2]
* MAPK3 (117360541): mitogen-activated protein kinase 3 [K04371; EC 2.7.11.24]
* MAPK1 (117365923): mitogen-activated protein kinase 1 [K04371; EC 2.7.11.24]
* KRAS (117363548): GTPase KRas isoform X1 [K07827]
* 117367850: GTPase KRas-like isoform X1 [K07827]
* NOTCH3 (117349955): Notch 3 [K20995]
